EMBL GEMs Geodermatophilus taihuensis DSM 45962: Transport, Outer Membrane Porin
Organism: Geodermatophilus taihuensis DSM 45962
40 reactions and 1 gene.
The model file names no subsystems; reactions are grouped by the subsystem or pathway that their identifiers have in BiGG, VMH, KEGG or MetaCyc, so a group may be only a fragment of its pathway.

1. 3 hydroxyphenylacetic acid transport via diffusion extracellular to periplasm
   3 Hydroxyphenylacetic acid [extracellular space] ⇌ 3 Hydroxyphenylacetic acid [periplasm]
   Genes: WP_091560148.1

2. LalaDgluMdap (tripeptide) transport via diffusion (extracellular to periplasm)
   L-alanine-D-glutamate-meso-2,6-diaminoheptanedioate [extracellular space] ⇌ L-alanine-D-glutamate-meso-2,6-diaminoheptanedioate [periplasm]

3. Alpha-ketoglutarate transport via diffusion (extracellular to periplasm)
   2-Oxoglutarate [extracellular space] ⇌ 2-Oxoglutarate [periplasm]

4. GlcNAc-anhMurNAc transport via diffusion (extracellular to periplasm)
   N-Acetyl-D-glucosamine(anhydrous)N-Acetylmuramic acid [extracellular space] ⇌ N-Acetyl-D-glucosamine(anhydrous)N-Acetylmuramic acid [periplasm]

5. L-arabinose transport via diffusion (extracellular to periplasm)
   L-Arabinose [extracellular space] ⇌ L-Arabinose [periplasm]

6. Arsenite transport via diffusion (extracellular to periplasm)
   Arsenite [extracellular space] ⇌ Arsenite [periplasm]

7. L-aspartate transport via diffusion (extracellular to periplasm)
   L-Aspartate [extracellular space] ⇌ L-Aspartate [periplasm]

8. Cadmium (Cd+2) transport via diffusion (extracellular to periplasm)
   Cadmium [extracellular space] ⇌ Cadmium [periplasm]

9. Choline transport via diffusion (extracellular to periplasm)
   Choline [extracellular space] ⇌ Choline [periplasm]

10. Citrate transport via diffusion (extracellular to periplasm)
   Citrate [extracellular space] ⇌ Citrate [periplasm]

11. Cellobiose transport transport via diffusion extracellular to periplasm
   Cellobiose [extracellular space] ⇌ Cellobiose [periplasm]
   Genes: WP_091560148.1

12. Cellobiose transport via permease
   Cellobiose [periplasm] → Cellobiose [cytosol]

13. Chloride (Cl-1) transport via diffusion (extracellular to periplasm)
   Chloride [extracellular space] ⇌ Chloride [periplasm]

14. Cytosine transport via diffusion (extracellular to periplasm)
   Cytosine [extracellular space] ⇌ Cytosine [periplasm]

15. D-Alanine transport via diffusion (extracellular to periplasm)
   D-Alanine [extracellular space] ⇌ D-Alanine [periplasm]

16. D-arabinose transport via diffusion (extracellular to periplasm)
   D Arabinose [extracellular space] ⇌ D Arabinose [periplasm]
   Genes: WP_091560148.1

17. Decanoate transport via diffusion (extracellular to periplasm)
   Decanoate (n-C10:0) [extracellular space] ⇌ Decanoate (n-C10:0) [periplasm]

18. Iron (II) transport via diffusion (extracellular to periplasm)
   Fe2+ [extracellular space] ⇌ Fe2+ [periplasm]

19. Formamide transport via diffusion extracellular to periplasm
   Formamide [extracellular space] ⇌ Formamide [periplasm]

20. Glycero-3-phosphoethanolamine transport via diffusion (extracellular to periplasm)
   Sn-Glycero-3-phosphoethanolamine [extracellular space] ⇌ Sn-Glycero-3-phosphoethanolamine [periplasm]

21. Beta D-galactose transport via diffusion (extracellular to periplasm)
   Beta D-Galactose [extracellular space] ⇌ Beta D-Galactose [periplasm]

22. Glucose transport via diffusion (extracellular to periplasm)
   D-Glucose [extracellular space] ⇌ D-Glucose [periplasm]

23. D-glucuronat transport via diffusion (extracellular to periplasm)
   D-Glucuronate [extracellular space] ⇌ D-Glucuronate [periplasm]

24. H2O transport via diffusion (extracellular to periplasm)
   H2O [extracellular space] ⇌ H2O [periplasm]
   Genes: none (spontaneous)

25. L-histidine transport via diffusion (extracellular to periplasm)
   L-Histidine [extracellular space] ⇌ L-Histidine [periplasm]

26. Citrate transport via diffusion extracellular to periplasm
   Isocitrate [extracellular space] ⇌ Isocitrate [periplasm]

27. L-isoleucine transport via diffusion (extracellular to periplasm)
   L-Isoleucine [extracellular space] ⇌ L-Isoleucine [periplasm]

28. Inositol transport via diffusion (extracellular to periplasm)
   Myo-Inositol [extracellular space] ⇌ Myo-Inositol [periplasm]

29. Magnesium (Mg+2) transport via diffusion (extracellular to periplasm)
   Magnesium [extracellular space] ⇌ Magnesium [periplasm]

30. Ammonia transport via diffusion (extracellular to periplasm)
   Ammonium [extracellular space] ⇌ Ammonium [periplasm]
   Genes: none (spontaneous)

31. Nickel transport via diffusion (extracellular to periplasm)
   Nickel [extracellular space] ⇌ Nickel [periplasm]

32. Nitrite transport via diffusion (extracellular to periplasm)
   Nitrite [extracellular space] ⇌ Nitrite [periplasm]

33. Octanoate transport via diffusion (extracellular to periplasm)
   Octanoate (n-C8:0) [extracellular space] ⇌ Octanoate (n-C8:0) [periplasm]

34. L-proline transport via diffusion (extracellular to periplasm)
   L-Proline [extracellular space] ⇌ L-Proline [periplasm]

35. Putrescine transport via diffusion (extracellular to periplasm)
   Putrescine [extracellular space] ⇌ Putrescine [periplasm]

36. Pyridoxamine transport via diffusion (extracellular)
   Pyridoxamine [extracellular space] ⇌ Pyridoxamine [periplasm]

37. Ribose transport via diffusion (extracellular to periplasm)
   D-Ribose [extracellular space] ⇌ D-Ribose [periplasm]

38. Shikimate transport via diffusion (extracellular to periplasm)
   Shikimate [extracellular space] ⇌ Shikimate [periplasm]

39. L-threonine transport via diffusion (extracellular to periplasm)
   L-Threonine [extracellular space] ⇌ L-Threonine [periplasm]

40. Uracil transport via diffusion (extracellular to periplasm)
   Uracil [extracellular space] ⇌ Uracil [periplasm]